Organism: Lupinus angustifolius. Proteins placed by automatic annotation (unreviewed entries).

Member: glucose-1-phosphate adenylyltransferase (EC 2.7.7.27). Genes: TanjilG_31013 (A0A1J7GSV3), TanjilG_00608 (A0A394DIM9), TanjilG_12376 (A0A4P1QYN7), TanjilG_23469 (A0A4P1RA97), TanjilG_19137 (A0A4P1RSA9), TanjilG_22569 (A0A4P1RT04)
  alpha-D-glucose 1-phosphate + ATP + H(+) = ADP-alpha-D-glucose + diphosphate [RHEA:12120]
Member: starch synthase (EC 2.4.1.21). Genes: TanjilG_20902 (A0A1J7G573), TanjilG_16855 (A0A1J7HC42), TanjilG_29934 (A0A394DCU3), TanjilG_08697 (A0A4P1QX29), TanjilG_09346 (A0A4P1RMT8), TanjilG_13189 (A0A4P1RUW2)
  [(1->4)-alpha-D-glucosyl](n) + ADP-alpha-D-glucose = [(1->4)-alpha-D-glucosyl](n+1) + ADP + H(+) [RHEA:18189]
Other members. Genes: TanjilG_14408 (A0A1J7FPN4), TanjilG_30902 (A0A1J7GVM4), TanjilG_20920 (A0A1J7GW06), TanjilG_20482 (A0A1J7IB28), TanjilG_19753 (A0A1J7IES4), TanjilG_05576 (A0A4P1QS98), TanjilG_12326 (A0A4P1QYI5)

Pathway: starch biosynthesis (glycan biosynthesis) in Lupinus angustifolius.
